Nitric oxide reduction in Salmonella enterica subsp. enterica serovar Typhimurium str. SL1344

Class: Nitrogen metabolism. Proteins placed by automatic annotation (unreviewed entries).

Member. Genes: norW (SL1344_2821, A0A0H3NF56)
  2 reduced [nitric oxide reductase rubredoxin domain] + NAD(+) + H(+) = 2 oxidized [nitric oxide reductase rubredoxin domain] + NADH [RHEA:42960]
Other members. Genes: norR (SL1344_2819, A0A0H3NF49), norV (SL1344_2820, A0A0H3NL33)
